Organism: Glycine max
Source: MapMan bin assignment (MapMan store resource 533)

Endonuclease (1):
LOC100795618

Endonuclease (8):
- EN1 (endonuclease)
- EN2 (endonuclease)
- glyma.07g191100
- LOC100775291 (endonuclease 2)
- LOC100779416 (endonuclease 1)
- LOC100787306 (endonuclease 4)
- LOC100797334 (endonuclease 4)
- LOC100813891 (endonuclease 2)

Exonuclease (4):
- LOC100791906 (protein NEN4)
- LOC100788659 (protein NEN1)
- LOC100805245 (protein NEN4)
- LOC100818863 (protein NEN1)

MapMan bin: Chromatin organisation > DNA homeostasis
Identifier: 12.6
Parent bin: Chromatin organisation
Child terms with annotated genes: Chromatin organisation > DNA homeostasis > DNA endonuclease (CAN) (1); Chromatin organisation > DNA homeostasis > DNA endonuclease (ENDO) (8); Chromatin organisation > DNA homeostasis > DNA exonuclease (NEN) (4)
